Organism: Phocicoccus pinnipedialis. Proteins placed by automatic annotation (unreviewed entries).

Sub-pathway: FAD from FMN
Step 1 of 1: FAD synthase (EC 2.7.7.2); riboflavin kinase (EC 2.7.1.26). Genes: ribF (JEOPIN946_01312, A0A6V7RFV9)
  FMN + ATP + H(+) = FAD + diphosphate [RHEA:17237]
  riboflavin + ATP = FMN + ADP + H(+) [RHEA:14357]

Pathway: FAD biosynthesis (cofactor biosynthesis) in Phocicoccus pinnipedialis.
